MapMan bin: DNA damage response
Species: Lupinus albus
Database: MapMan bin assignment (PLAZA 5.0)
Identifier: 14
Child terms with annotated genes: DNA damage response > DNA damage sensing and signalling (11); DNA damage response > DNA-protein crosslink (DPC) repair (2); DNA damage response > DNA repair polymerase activities (8); DNA damage response > homologous recombination repair (HR) (31); DNA damage response > nonhomologous end-joining (NHEJ) repair (7); DNA damage response > base excision repair (BER) (18); DNA damage response > nucleotide excision repair (NER) (32); DNA damage response > mismatch repair (MMR) (9); DNA damage response > interstrand crosslink (ICL) repair (2); DNA damage response > photoreactivation (1)

DNA damage response > DNA damage sensing and signalling (11):
Lalb_Chr04g0254941, Lalb_Chr05g0228761, Lalb_Chr06g0163781, Lalb_Chr06g0175141, Lalb_Chr08g0236501, Lalb_Chr09g0325351, Lalb_Chr10g0099731, Lalb_Chr14g0362861, Lalb_Chr16g0391391, Lalb_Chr17g0343591, Lalb_Chr18g0045721

DNA damage response > DNA-protein crosslink (DPC) repair (2):
- Lalb_Chr09g0319631
- Lalb_Chr15g0081991

DNA damage response > DNA repair polymerase activities (8):
Lalb_Chr05g0210781, Lalb_Chr09g0319581, Lalb_Chr09g0326511, Lalb_Chr13g0293411, Lalb_Chr18g0045671, Lalb_Chr20g0108711, Lalb_Chr24g0402621, Lalb_Chr24g0402631

DNA damage response > homologous recombination repair (HR) (31):
Lalb_Chr12g0204831, Lalb_Chr04g0263871, Lalb_Chr19g0127081, Lalb_Chr16g0384181, Lalb_Chr19g0136961, Lalb_Chr17g0345771, Lalb_Chr06g0164511, Lalb_Chr25g0286791, Lalb_Chr19g0139281, Lalb_Chr20g0119891, Lalb_Chr18g0059041, Lalb_Chr20g0109491, Lalb_Chr07g0181451, Lalb_Chr18g0055801, Lalb_Chr14g0374871, Lalb_Chr25g0286221, Lalb_Chr02g0144431, Lalb_Chr01g0019561, Lalb_Chr08g0245101, Lalb_Chr24g0398031, Lalb_Chr19g0140351, Lalb_Chr18g0055211, Lalb_Chr22g0360891, Lalb_Chr19g0137651, Lalb_Chr11g0075871,
Lalb_Chr14g0373681, Lalb_Chr15g0086691, Lalb_Chr03g0033951, Lalb_Chr20g0113791, Lalb_Chr18g0047501, Lalb_Chr25g0286211

DNA damage response > nonhomologous end-joining (NHEJ) repair (7):
Lalb_Chr02g0150381, Lalb_Chr06g0164661, Lalb_Chr08g0231931, Lalb_Chr12g0208261, Lalb_Chr13g0291731, Lalb_Chr19g0136561, Lalb_Chr23g0278321

DNA damage response > base excision repair (BER) (18):
- Lalb_Chr02g0147421
- Lalb_Chr14g0373531
- Lalb_Chr06g0167231
- Lalb_Chr19g0136941
- Lalb_Chr21g0315671
- Lalb_Chr01g0003211
- Lalb_Chr18g0048001
- Lalb_Chr05g0229851
- Lalb_Chr03g0031161
- Lalb_Chr05g0229861
- Lalb_Chr08g0236911
- Lalb_Chr24g0395421
- Lalb_Chr03g0024891
- Lalb_Chr01g0001561
- Lalb_Chr22g0351171
- Lalb_Chr23g0271121
- Lalb_Chr19g0133801
- Lalb_Chr02g0156421

DNA damage response > nucleotide excision repair (NER) (32):
- Lalb_Chr14g0365721
- Lalb_Chr24g0398001
- Lalb_Chr22g0353311
- Lalb_Chr05g0215351
- Lalb_Chr04g0249851
- Lalb_Chr10g0105751
- Lalb_Chr02g0148341
- Lalb_Chr14g0370801
- Lalb_Chr21g0312731
- Lalb_Chr04g0251361
- Lalb_Chr07g0185651
- Lalb_Chr16g0380631
- Lalb_Chr16g0390181
- Lalb_Chr02g0152571
- Lalb_Chr17g0345061
- Lalb_Chr18g0049811
- Lalb_Chr06g0169761
- Lalb_Chr01g0009611
- Lalb_Chr11g0062871
- Lalb_Chr02g0155631
- Lalb_Chr10g0093441
- Lalb_Chr05g0224631
- Lalb_Chr16g0383691
- Lalb_Chr09g0323161
- Lalb_Chr23g0270981
- Lalb_Chr17g0347371
- Lalb_Chr18g0044491
- Lalb_Chr22g0357551
- Lalb_Chr02g0150851
- Lalb_Chr09g0324141
- Lalb_Chr05g0222151
- Lalb_Chr06g0169751

DNA damage response > mismatch repair (MMR) (9):
Lalb_Chr06g0161081, Lalb_Chr06g0163421, Lalb_Chr07g0189291, Lalb_Chr12g0197571, Lalb_Chr13g0302331, Lalb_Chr15g0078211, Lalb_Chr18g0049141, Lalb_Chr18g0049161, Lalb_Chr22g0352891

DNA damage response > interstrand crosslink (ICL) repair (2):
- Lalb_Chr03g0033681
- Lalb_Chr24g0402941

DNA damage response > photoreactivation (1):
Lalb_Chr09g0324521
